Solute transport > carrier-mediated transport > MFS superfamily > DHA-1 family > metal chelator transporter (ZIF/TOM)
Zea mays, MapMan bin assignment (PLAZA 5.0)

Identifier: 24.2.2.2.1
Parent bin: Solute transport > carrier-mediated transport > MFS superfamily > DHA-1 family

Genes assigned to this bin (14):
LOC103636686, LOC100280090, LOC100281772, LOC103650434, LOC100191783, LOC100284468, LOC118476655, LOC103650238, Zm00001eb129340, LOC541978, LOC100216807, LOC100273965, LOC100192005, LOC103643145
